Organism: Brevibacillus parabrevis. Proteins placed by automatic annotation (unreviewed entries).

Sub-pathway: menaquinol from 1,4-dihydroxy-2-naphthoate
Step 2 of 2: demethylmenaquinone methyltransferase (EC 2.1.1.163). Genes: menG (BPA01_22970, A0A4Y3PHE4)
  a 2-demethylmenaquinol + S-adenosyl-L-methionine = a menaquinol + S-adenosyl-L-homocysteine + H(+) [RHEA:42640]

Not placed at a step:
Member: o-succinylbenzoate synthase (EC 4.2.1.113). Genes: menC_2 (BPA01_34180, A0A4Y3PR19)
  (1R,6R)-6-hydroxy-2-succinyl-cyclohexa-2,4-diene-1-carboxylate = 2-succinylbenzoate + H2O [RHEA:10196]
Member: futalosine hydrolase (EC 3.2.2.26). Genes: mqnB (BPA01_17360, A0A4Y3PJK7)
  futalosine + H2O = dehypoxanthine futalosine + hypoxanthine [RHEA:25904]
Member: aminodeoxyfutalosine synthase (EC 2.5.1.120). Genes: mqnE (BPA01_41220, A0A4Y3PJ58)
  3-[(1-carboxyvinyl)-oxy]benzoate + S-adenosyl-L-methionine + H2O = 6-amino-6-deoxyfutalosine + hydrogencarbonate + L-methionine + H(+) [RHEA:33075]
Member: cyclic dehypoxanthinyl futalosine synthase (EC 1.21.98.1). Genes: mqnC (BPA01_30650, A0A4Y3PKW8)
  dehypoxanthine futalosine + S-adenosyl-L-methionine = cyclic dehypoxanthinylfutalosinate + 5'-deoxyadenosine + L-methionine + H(+) [RHEA:33083]
Member: 5,8-dihydroxy-2-naphthoate synthase (EC 4.1.99.29). Genes: mqnD (BPA01_17370, A0A4Y3PFN9)
  cyclic dehypoxanthinylfutalosinate = 1,4-dihydroxy-6-naphthoate + dihydroxyacetone [RHEA:33087]
Member: chorismate dehydratase (EC 4.2.1.151). Genes: mqnA (BPA01_23000, A0A4Y3PDX5)
  chorismate = 3-[(1-carboxyvinyl)-oxy]benzoate + H2O [RHEA:40051]
Other members. Genes: BPA01_02770 (A0A4Y3PB76), BPA01_43730 (A0A4Y3PN12), menC_1 (BPA01_25710, A0A4Y3PRM3)

Pathway: menaquinone biosynthesis (quinol/quinone metabolism) in Brevibacillus parabrevis.
